Clusters of the STRING functional association network
Organism: Halomonas sp. Soap
Each line gives the genes, then the name.

AQU84347.1 (Transporter); AQU84348.1 (Transporter); AQU85273.1 (Multidrug transporter); AQU84349.1 (Hypothetical protein); AQU84350.1 (Aspartate 4-decarboxylase); AQU84352.1 (Aspartate-alanine antiporter) -> Mixed, incl. Fusaric acid resistance protein-like, and Regulator of K+ conductance, C-terminal
AQU81140.1 (Hypothetical protein); B2G49_00030 (Hypothetical protein); AQU81143.1 (Type I secretion system permease/ATPase); AQU81144.1 (Secretion protein HlyD); AQU81342.1 (ABC transporter); AQU81343.1 (Hypothetical protein); AQU83039.1 (Transglutaminase); AQU85169.1 (Tryptophan synthase subunit beta like protein); B2G49_11000 (Cell wall anchor protein); AQU83042.1 (Secretion protein HylD); AQU83043.1 (Type I secretion system permease/ATPase); AQU85170.1 (Agglutination protein) -> Mixed, incl. Type I secretion membrane fusion protein, HlyD family, and ATPase, type I secretion system
AQU81140.1 (Hypothetical protein); B2G49_00030 (Hypothetical protein); AQU81143.1 (Type I secretion system permease/ATPase); AQU81144.1 (Secretion protein HlyD); AQU81342.1 (ABC transporter); AQU81343.1 (Hypothetical protein) -> Mixed, incl. Barrel-sandwich domain of CusB or HlyD membrane-fusion, and ATPase, type I secretion system
AQU83039.1 (Transglutaminase); AQU85169.1 (Tryptophan synthase subunit beta like protein); B2G49_11000 (Cell wall anchor protein); AQU83042.1 (Secretion protein HylD); AQU83043.1 (Type I secretion system permease/ATPase); AQU85170.1 (Agglutination protein) -> Mixed, incl. Peptidase C39 family, and Type I secretion outer membrane protein, TolC
AQU81382.1 (Derived by automated computational analysis using gene prediction meth); AQU81383.1 (NADPH-dependent ferric siderophore reductase); AQU81654.1 (Organic hydroperoxide resistance protein); AQU81655.1 (MarR family transcriptional regulator); AQU84433.1 (Hypothetical protein); AQU84434.1 (MFS transporter); AQU84815.1 (Hypothetical protein); AQU84816.1 (LysR family transcriptional regulator) -> Mixed, incl. Basic amino acid transport, and Response to starvation
AQU81237.1 (Universal stress protein UspA); AQU81460.1 (Hypothetical protein); AQU85044.1 (Hypothetical protein); AQU81469.1 (Hypothetical protein); AQU81470.1 (Hypothetical protein); AQU81499.1 (Derived by automated computational analysis using gene prediction meth); AQU81500.1 (1,4-alpha-glucan branching protein); AQU81501.1 (CsbD family protein); AQU81580.1 (DUF3008 domain-containing protein); AQU81662.1 (Photosystem reaction center subunit H); AQU81713.1 (TIGR01620 family protein); AQU81714.1 (Hypothetical protein); AQU81715.1 (Hypothetical protein); AQU81717.1 (Transglycosylase); AQU85065.1 (Glycoside hydrolase); AQU81719.1 (MFS transporter); AQU82726.1 (6-O-methylguanine DNA methyltransferase); AQU82727.1 (Lysine transporter LysE); AQU82904.1 (Universal stress protein UspA); AQU82978.1 (AI-2E family transporter); AQU82979.1 (SIMPL domain-containing protein); AQU83049.1 (DUF1328 domain-containing protein); AQU83674.1 (Hypothetical protein); AQU83835.1 (Universal stress protein UspA); dtd (D-tyrosyl-tRNA(Tyr) deacylase); AQU84304.1 (Universal stress protein); mscL (Mechanosensitive ion channel protein MscL); AQU84324.1 (Universal stress protein) -> Mixed, incl. UspA, and CsbD-like
AQU81460.1 (Hypothetical protein); AQU85044.1 (Hypothetical protein); AQU81469.1 (Hypothetical protein); AQU81470.1 (Hypothetical protein); AQU81499.1 (Derived by automated computational analysis using gene prediction meth); AQU81500.1 (1,4-alpha-glucan branching protein); AQU81501.1 (CsbD family protein); AQU81580.1 (DUF3008 domain-containing protein); AQU81662.1 (Photosystem reaction center subunit H); AQU81713.1 (TIGR01620 family protein); AQU81714.1 (Hypothetical protein); AQU81715.1 (Hypothetical protein); AQU81717.1 (Transglycosylase); AQU85065.1 (Glycoside hydrolase); AQU81719.1 (MFS transporter); AQU82978.1 (AI-2E family transporter); AQU82979.1 (SIMPL domain-containing protein); AQU83049.1 (DUF1328 domain-containing protein); AQU83674.1 (Hypothetical protein) -> Mostly uncharacterized, incl. CsbD-like, and BON domain
AQU81460.1 (Hypothetical protein); AQU85044.1 (Hypothetical protein); AQU81469.1 (Hypothetical protein); AQU81470.1 (Hypothetical protein); AQU81499.1 (Derived by automated computational analysis using gene prediction meth); AQU81500.1 (1,4-alpha-glucan branching protein); AQU81501.1 (CsbD family protein); AQU81580.1 (DUF3008 domain-containing protein); AQU81662.1 (Photosystem reaction center subunit H); AQU83049.1 (DUF1328 domain-containing protein); AQU83674.1 (Hypothetical protein) -> Mixed, incl. CsbD-like, and BON domain
AQU81460.1 (Hypothetical protein); AQU81580.1 (DUF3008 domain-containing protein); AQU81662.1 (Photosystem reaction center subunit H); AQU83049.1 (DUF1328 domain-containing protein); AQU83674.1 (Hypothetical protein) -> Mixed, incl. CsbD-like, and PRC-barrel domain
AQU81713.1 (TIGR01620 family protein); AQU81714.1 (Hypothetical protein); AQU81715.1 (Hypothetical protein); AQU81717.1 (Transglycosylase); AQU85065.1 (Glycoside hydrolase); AQU81719.1 (MFS transporter) -> Mixed, incl. NlpC/P60 family, and Major Facilitator Superfamily
AQU81237.1 (Universal stress protein UspA); AQU82904.1 (Universal stress protein UspA); dtd (D-tyrosyl-tRNA(Tyr) deacylase); AQU84304.1 (Universal stress protein); mscL (Mechanosensitive ion channel protein MscL); AQU84324.1 (Universal stress protein) -> Universal stress protein A family, and Ion channel
AQU83598.1 (Ribosomal-protein-alanine N-acetyltransferase); AQU83599.1 (Hypothetical protein); AQU83601.1 (MFS transporter); AQU83605.1 (Long-chain fatty acid transport protein); AQU85210.1 (MerR family transcriptional regulator); AQU83606.1 (Copper-translocating P-type ATPase) -> Mixed, incl. Uracil DNA N-glycosylase activity, and P-type ATPase, haloacid dehalogenase domain
AQU82784.1 (ATPase); AQU82785.1 (Hypothetical protein); AQU82786.1 (Hypothetical protein); AQU83473.1 (AAA family ATPase); AQU83474.1 (Peptidase); AQU83475.1 (Hypothetical protein) -> Mixed, incl. Peptidase M48, and P-loop containing nucleoside triphosphate hydrolase
AQU81258.1 (AraC family transcriptional regulator); AQU81259.1 (Lipoprotein signal peptide); AQU81317.1 (MFS transporter); AQU81318.1 (Transcriptional regulator); AQU81330.1 (GNAT family N-acetyltransferase); B2G49_02190 (Transposase); AQU81527.1 (Hypothetical protein); AQU81608.1 (MarR family transcriptional regulator); AQU85054.1 (3-beta hydroxysteroid dehydrogenase); AQU81609.1 (Hypothetical protein); AQU81620.1 (Transcriptional regulator); AQU81621.1 (MFS transporter); AQU81622.1 (Alkylhydroperoxidase); AQU85055.1 (RNA polymerase sigma factor SigJ); AQU81769.1 (TIGR01777 family protein); AQU85089.1 (AraC family transcriptional regulator); B2G49_05925 (Addiction module antitoxin); AQU82182.1 (Hypothetical protein); AQU82183.1 (Glyoxalase); AQU82184.1 (DNA-binding transcriptional regulator); AQU82185.1 (Hypothetical protein); AQU82186.1 (Hypothetical protein); AQU82187.1 (Short-chain dehydrogenase); AQU82334.1 (AraC family transcriptional regulator); AQU82728.1 (AraC family transcriptional regulator); AQU82734.1 (Hypothetical protein); AQU82735.1 (SAM-dependent methyltransferase); AQU82736.1 (Hydrolase); AQU85147.1 (AraC family transcriptional regulator); AQU82737.1 (AraC family transcriptional regulator); AQU82738.1 (Alkylhydroperoxidase); AQU82739.1 (Hypothetical protein); AQU82874.1 (Hypothetical protein); AQU82875.1 (AraC family transcriptional regulator); AQU83137.1 (Hypothetical protein); AQU84055.1 (3-beta hydroxysteroid dehydrogenase); AQU84184.1 (AraC family transcriptional regulator); AQU84195.1 (Hypothetical protein); AQU84762.1 (RNA signal recognition particle); AQU84763.1 (Dehydrogenase); AQU84764.1 (Hypothetical protein); AQU84767.1 (RNA polymerase subunit sigma-24) -> Mixed, incl. DNA binding HTH domain, AraC-type, and Glyoxalase/Bleomycin resistance protein/Dihydroxybiphenyl dioxygenase
AQU81258.1 (AraC family transcriptional regulator); AQU81259.1 (Lipoprotein signal peptide); B2G49_02190 (Transposase); AQU85089.1 (AraC family transcriptional regulator); B2G49_05925 (Addiction module antitoxin); AQU82182.1 (Hypothetical protein); AQU82183.1 (Glyoxalase); AQU82184.1 (DNA-binding transcriptional regulator); AQU82185.1 (Hypothetical protein); AQU82186.1 (Hypothetical protein); AQU82187.1 (Short-chain dehydrogenase); AQU82334.1 (AraC family transcriptional regulator); AQU82728.1 (AraC family transcriptional regulator); AQU82734.1 (Hypothetical protein); AQU82735.1 (SAM-dependent methyltransferase); AQU82736.1 (Hydrolase); AQU85147.1 (AraC family transcriptional regulator); AQU82737.1 (AraC family transcriptional regulator); AQU82738.1 (Alkylhydroperoxidase); AQU82739.1 (Hypothetical protein); AQU82874.1 (Hypothetical protein); AQU82875.1 (AraC family transcriptional regulator); AQU83137.1 (Hypothetical protein); AQU84184.1 (AraC family transcriptional regulator); AQU84195.1 (Hypothetical protein) -> Mixed, incl. DNA binding HTH domain, AraC-type, and Thylakoid
B2G49_02190 (Transposase); AQU85089.1 (AraC family transcriptional regulator); B2G49_05925 (Addiction module antitoxin); AQU82334.1 (AraC family transcriptional regulator); AQU82728.1 (AraC family transcriptional regulator); AQU82734.1 (Hypothetical protein); AQU82735.1 (SAM-dependent methyltransferase); AQU82736.1 (Hydrolase); AQU85147.1 (AraC family transcriptional regulator); AQU82737.1 (AraC family transcriptional regulator); AQU82738.1 (Alkylhydroperoxidase); AQU82739.1 (Hypothetical protein); AQU82874.1 (Hypothetical protein); AQU82875.1 (AraC family transcriptional regulator); AQU83137.1 (Hypothetical protein); AQU84184.1 (AraC family transcriptional regulator); AQU84195.1 (Hypothetical protein) -> DNA binding HTH domain, AraC-type, and Isochorismatase activity
B2G49_02190 (Transposase); AQU85089.1 (AraC family transcriptional regulator); B2G49_05925 (Addiction module antitoxin); AQU82334.1 (AraC family transcriptional regulator); AQU82728.1 (AraC family transcriptional regulator); AQU82874.1 (Hypothetical protein); AQU82875.1 (AraC family transcriptional regulator); AQU83137.1 (Hypothetical protein); AQU84184.1 (AraC family transcriptional regulator); AQU84195.1 (Hypothetical protein) -> DNA binding HTH domain, AraC-type
B2G49_02190 (Transposase); B2G49_05925 (Addiction module antitoxin); AQU82334.1 (AraC family transcriptional regulator); AQU82728.1 (AraC family transcriptional regulator); AQU84195.1 (Hypothetical protein) -> Transcription regulator HTH, AraC- type, and DNA binding HTH domain, AraC-type
AQU82736.1 (Hydrolase); AQU85147.1 (AraC family transcriptional regulator); AQU82737.1 (AraC family transcriptional regulator); AQU82738.1 (Alkylhydroperoxidase); AQU82739.1 (Hypothetical protein) -> Mixed, incl. Isochorismatase activity, and Protein of unknown function DUF6597
AQU82183.1 (Glyoxalase); AQU82184.1 (DNA-binding transcriptional regulator); AQU82185.1 (Hypothetical protein); AQU82186.1 (Hypothetical protein); AQU82187.1 (Short-chain dehydrogenase) -> Mixed, incl. HTH domain, and Protein of unknown function DUF6597
AQU82097.1 (DNA polymerase III subunit delta); rnt (Ribonuclease T); dnaQ (DNA polymerase III subunit epsilon); rnhA (Ribonuclease HI); AQU82478.1 (Methyltransferase type 11); AQU82480.1 (Lytic transglycosylase); AQU82667.1 (DNA polymerase III subunit delta); dnaX (Hypothetical protein); AQU83527.1 (DNA polymerase III subunit chi); AQU83559.1 (DNA polymerase III subunit alpha) -> DNA polymerase complex, and Exonuclease domain in DNA-polymerase alpha and epsilon chain, ribonuclease T and other exonucleases
AQU81317.1 (MFS transporter); AQU81318.1 (Transcriptional regulator); AQU81330.1 (GNAT family N-acetyltransferase); AQU81527.1 (Hypothetical protein); AQU81608.1 (MarR family transcriptional regulator); AQU85054.1 (3-beta hydroxysteroid dehydrogenase); AQU81609.1 (Hypothetical protein); AQU81620.1 (Transcriptional regulator); AQU81621.1 (MFS transporter); AQU81622.1 (Alkylhydroperoxidase); AQU85055.1 (RNA polymerase sigma factor SigJ); AQU81769.1 (TIGR01777 family protein); AQU84055.1 (3-beta hydroxysteroid dehydrogenase); AQU84762.1 (RNA signal recognition particle); AQU84763.1 (Dehydrogenase); AQU84764.1 (Hypothetical protein); AQU84767.1 (RNA polymerase subunit sigma-24) -> Mixed, incl. PhnB-like, and MmyB-like transcription regulator ligand binding
AQU81317.1 (MFS transporter); AQU81318.1 (Transcriptional regulator); AQU81620.1 (Transcriptional regulator); AQU81621.1 (MFS transporter); AQU81622.1 (Alkylhydroperoxidase); AQU85055.1 (RNA polymerase sigma factor SigJ) -> Mixed, incl. MmyB-like transcription regulator ligand binding, and Tetracycline resistance protein TetA/multidrug resistance protein MdtG
AQU82097.1 (DNA polymerase III subunit delta); AQU82667.1 (DNA polymerase III subunit delta); dnaX (Hypothetical protein); AQU83527.1 (DNA polymerase III subunit chi); AQU83559.1 (DNA polymerase III subunit alpha) -> DNA polymerase complex
AQU81330.1 (GNAT family N-acetyltransferase); AQU81527.1 (Hypothetical protein); AQU81608.1 (MarR family transcriptional regulator); AQU85054.1 (3-beta hydroxysteroid dehydrogenase); AQU81609.1 (Hypothetical protein); AQU81769.1 (TIGR01777 family protein); AQU84055.1 (3-beta hydroxysteroid dehydrogenase) -> Mixed, incl. Biosynthesis of various secondary metabolites - part 2, and PhnB-like
AQU81282.1 (Chloramphenicol efflux MFS transporter); AQU81291.1 (Cupin); AQU81292.1 (AraC family transcriptional regulator); AQU81293.1 (Permease); AQU81294.1 (Hypothetical protein); AQU85024.1 (Hypothetical protein); AQU81349.1 (4-carboxymuconolactone decarboxylase); AQU81350.1 (Oxidoreductase); AQU81351.1 (AraC family transcriptional regulator); AQU81518.1 (Oxidoreductase); AQU82439.1 (Aldo/keto reductase); AQU82803.1 (Hypothetical protein); AQU82804.1 (EamA family transporter); AQU82824.1 (Aldo/keto reductase); AQU85154.1 (AraC family transcriptional regulator); AQU82827.1 (MFS transporter); AQU82851.1 (TetR family transcriptional regulator); AQU85157.1 (HPP family protein); AQU83174.1 (Hypothetical protein); AQU83175.1 (Protease); AQU83177.1 (Aldo/keto reductase); AQU84766.1 (Aldo/keto reductase) -> Mixed, incl. Aldo/keto reductase family, and AraC-type arabinose-binding/dimerisation domain
AQU85024.1 (Hypothetical protein); AQU81349.1 (4-carboxymuconolactone decarboxylase); AQU81350.1 (Oxidoreductase); AQU81351.1 (AraC family transcriptional regulator); AQU81518.1 (Oxidoreductase); AQU82439.1 (Aldo/keto reductase); AQU82803.1 (Hypothetical protein); AQU82804.1 (EamA family transporter); AQU82824.1 (Aldo/keto reductase); AQU83174.1 (Hypothetical protein); AQU83175.1 (Protease); AQU83177.1 (Aldo/keto reductase); AQU84766.1 (Aldo/keto reductase) -> Mixed, incl. Aldo/keto reductase family, and Fatty acid elongation
AQU81518.1 (Oxidoreductase); AQU82439.1 (Aldo/keto reductase); AQU82824.1 (Aldo/keto reductase); AQU83174.1 (Hypothetical protein); AQU83175.1 (Protease); AQU83177.1 (Aldo/keto reductase); AQU84766.1 (Aldo/keto reductase) -> Aldo/keto reductase family, and DJ-1/PfpI
AQU85024.1 (Hypothetical protein); AQU81349.1 (4-carboxymuconolactone decarboxylase); AQU81350.1 (Oxidoreductase); AQU81351.1 (AraC family transcriptional regulator); AQU82803.1 (Hypothetical protein); AQU82804.1 (EamA family transporter) -> Mixed, incl. Fatty acid elongation, and Rhamnose metabolism
AQU81282.1 (Chloramphenicol efflux MFS transporter); AQU85154.1 (AraC family transcriptional regulator); AQU82827.1 (MFS transporter); AQU82851.1 (TetR family transcriptional regulator); AQU85157.1 (HPP family protein) -> Sugar (and other) transporter, and Rhamnose metabolism
AQU82740.1 (GNAT family N-acetyltransferase); AQU82741.1 (Acetyltransferase); AQU82742.1 (Nitrate reductase); AQU85148.1 (Lysine transporter LysE); AQU82743.1 (Hypothetical protein); AQU82744.1 (Replicative DNA helicase); AQU82745.1 (ATPase); AQU82746.1 (ATPase); AQU82747.1 (Transcriptional regulator); AQU82748.1 (GNAT family N-acetyltransferase); AQU82749.1 (NTP pyrophosphohydrolase); AQU82750.1 (Hypothetical protein); AQU82751.1 (Bleomycin resistance protein); AQU82752.1 (Flavodoxin); AQU82753.1 (Glyoxalase); AQU82754.1 (Redox-sensitive transcriptional activator SoxR) -> Mixed, incl. Activator of Hsp90 ATPase homolog 1-like protein, and Glyoxalase/fosfomycin resistance/dioxygenase domain
AQU82743.1 (Hypothetical protein); AQU82744.1 (Replicative DNA helicase); AQU82745.1 (ATPase); AQU82746.1 (ATPase); AQU82747.1 (Transcriptional regulator) -> Activator of Hsp90 ATPase homolog 1-like protein, and HTH ArsR-type DNA-binding domain
AQU82748.1 (GNAT family N-acetyltransferase); AQU82749.1 (NTP pyrophosphohydrolase); AQU82750.1 (Hypothetical protein); AQU82751.1 (Bleomycin resistance protein); AQU82752.1 (Flavodoxin); AQU82753.1 (Glyoxalase); AQU82754.1 (Redox-sensitive transcriptional activator SoxR) -> Mixed, incl. Glyoxalase/fosfomycin resistance/dioxygenase domain, and Flavodoxin, conserved site
AQU81208.1 (GNAT family N-acetyltransferase); AQU81209.1 (Hypothetical protein); AQU81269.1 (NAD(P)-dependent oxidoreductase); B2G49_01570 (Amino acid oxidase); AQU82188.1 (Hypothetical protein); AQU82189.1 (Hypothetical protein); AQU82755.1 (Hypothetical protein); AQU82757.1 (GNAT family N-acetyltransferase); AQU82758.1 (GNAT family N-acetyltransferase); AQU82759.1 (Hypothetical protein); AQU82760.1 (Permease); AQU85149.1 (Hypothetical protein); AQU82770.1 (Hypothetical protein); AQU83775.1 (Alcohol dehydrogenase); AQU83776.1 (ArsR family transcriptional regulator) -> Mixed, incl. N-acetyltransferase activity, and Antibiotic biosynthetic process
AQU81208.1 (GNAT family N-acetyltransferase); AQU81269.1 (NAD(P)-dependent oxidoreductase); B2G49_01570 (Amino acid oxidase); AQU82755.1 (Hypothetical protein); AQU82757.1 (GNAT family N-acetyltransferase); AQU82758.1 (GNAT family N-acetyltransferase); AQU82759.1 (Hypothetical protein); AQU82760.1 (Permease) -> Mixed, incl. Acetyltransferase (GNAT) domain, and Peptidyl-serine acetylation
AQU81196.1 (Gamma carbonic anhydrase family protein); AQU81290.1 (Aldehyde-activating protein); azoR (FMN-dependent NADH-azoreductase); AQU81601.1 (Hypothetical protein); AQU81602.1 (MarR family transcriptional regulator); AQU81603.1 (SAM-dependent methyltransferase); AQU81650.1 (Hypothetical protein); AQU81651.1 (Hypothetical protein); AQU82144.1 (Transcriptional regulator); AQU82180.1 (Hypothetical protein); AQU82404.1 (Carbonate dehydratase); AQU82624.1 (Aldehyde-activating protein); AQU82628.1 (DUF4336 domain-containing protein); AQU82629.1 (Peroxiredoxin); AQU82630.1 (Hypothetical protein); AQU82640.1 (Cell division protein ZipA); AQU82641.1 (Hypothetical protein); AQU82642.1 (Antibiotic biosynthesis monooxygenase); AQU82643.1 (Aldehyde-activating protein); AQU82644.1 (GNAT family N-acetyltransferase); AQU82645.1 (Flavin-nucleotide-binding protein); B2G49_09195 (Hypothetical protein); AQU82763.1 (ADP-ribosylglycohydrolase); AQU82764.1 (Glyoxalase/bleomycin resistance/dioxygenase family protein); AQU82787.1 (Hypothetical protein); AQU82852.1 (Hypothetical protein); AQU82853.1 (Hypothetical protein); AQU82854.1 (Transcriptional regulator); AQU82855.1 (NIPSNAP family protein); AQU82856.1 (Antibiotic biosynthesis monooxygenase); AQU83153.1 (SAM-dependent methyltransferase); AQU83154.1 (Glyoxalase); AQU83155.1 (Polyketide cyclase); AQU83156.1 (GNAT family N-acetyltransferase); AQU85177.1 (Hypothetical protein); AQU83810.1 (Rod shape-determining protein RodA); AQU83811.1 (Hypothetical protein) -> Mostly uncharacterized, incl. Nucleoplasm, and Trp repressor/replication initiator
AQU81196.1 (Gamma carbonic anhydrase family protein); AQU81290.1 (Aldehyde-activating protein); AQU82180.1 (Hypothetical protein); AQU82404.1 (Carbonate dehydratase); AQU82624.1 (Aldehyde-activating protein); AQU82628.1 (DUF4336 domain-containing protein); AQU82629.1 (Peroxiredoxin); AQU82630.1 (Hypothetical protein); AQU82640.1 (Cell division protein ZipA); AQU82641.1 (Hypothetical protein); AQU82642.1 (Antibiotic biosynthesis monooxygenase); AQU82643.1 (Aldehyde-activating protein); AQU82644.1 (GNAT family N-acetyltransferase); AQU82645.1 (Flavin-nucleotide-binding protein); B2G49_09195 (Hypothetical protein); AQU82763.1 (ADP-ribosylglycohydrolase); AQU82764.1 (Glyoxalase/bleomycin resistance/dioxygenase family protein); AQU83153.1 (SAM-dependent methyltransferase); AQU83154.1 (Glyoxalase); AQU83155.1 (Polyketide cyclase); AQU83156.1 (GNAT family N-acetyltransferase); AQU85177.1 (Hypothetical protein) -> Mixed, incl. Nucleoplasm, and Glyoxalase/Bleomycin resistance protein/Dihydroxybiphenyl dioxygenase
AQU81290.1 (Aldehyde-activating protein); AQU82180.1 (Hypothetical protein); AQU82624.1 (Aldehyde-activating protein); AQU82628.1 (DUF4336 domain-containing protein); AQU82629.1 (Peroxiredoxin); AQU82630.1 (Hypothetical protein); AQU82640.1 (Cell division protein ZipA); AQU82641.1 (Hypothetical protein); AQU82642.1 (Antibiotic biosynthesis monooxygenase); AQU82643.1 (Aldehyde-activating protein); AQU82644.1 (GNAT family N-acetyltransferase); AQU82645.1 (Flavin-nucleotide-binding protein); B2G49_09195 (Hypothetical protein); AQU82763.1 (ADP-ribosylglycohydrolase); AQU82764.1 (Glyoxalase/bleomycin resistance/dioxygenase family protein) -> Mixed, incl. Nucleoplasm, and Response to pH
AQU81290.1 (Aldehyde-activating protein); AQU82180.1 (Hypothetical protein); AQU82624.1 (Aldehyde-activating protein); AQU82628.1 (DUF4336 domain-containing protein); AQU82629.1 (Peroxiredoxin); AQU82630.1 (Hypothetical protein); AQU82643.1 (Aldehyde-activating protein) -> Nucleoplasm, and OsmC/Ohr family
AQU82640.1 (Cell division protein ZipA); AQU82641.1 (Hypothetical protein); AQU82642.1 (Antibiotic biosynthesis monooxygenase); AQU82644.1 (GNAT family N-acetyltransferase); AQU82645.1 (Flavin-nucleotide-binding protein) -> Mixed, incl. Response to pH, and FMN-binding split barrel
